Organism: Halomonas chromatireducens. Proteins placed by automatic annotation (unreviewed entries).

Sub-pathway: L-alanine and anthranilate from L-kynurenine
Step 1 of 1: kynureninase (EC 3.7.1.3). Genes: kynU (LOKO_01777, A0A0X8HE52)
  3-hydroxy-L-kynurenine + H2O = 3-hydroxyanthranilate + L-alanine + H(+) [RHEA:25143]
  L-kynurenine + H2O = anthranilate + L-alanine + H(+) [RHEA:16813]

Pathway: L-kynurenine degradation (amino-acid degradation) in Halomonas chromatireducens.
